Lipopolysaccharide biosynthesis in Helicobacter bizzozeronii CIII-1

Class: Bacterial outer membrane biogenesis. Proteins placed by automatic annotation (unreviewed entries).

Member: 3-deoxy-8-phosphooctulonate synthase (EC 2.5.1.55). Genes: kdsA (HBZC1_07260, F8KSE3)
  D-arabinose 5-phosphate + phosphoenolpyruvate + H2O = 3-deoxy-alpha-D-manno-2-octulosonate-8-phosphate + phosphate [RHEA:14053]
